Glyoxylate and dicarboxylate metabolism in Schizosaccharomyces pombe
Subsystem of ecModel_batch_improved (Yeast-Species-GEMs, ec_Schizosaccharomyces_pombe_GEM), a genome-scale metabolic model of Schizosaccharomyces pombe. It holds 59 reactions and 19 genes.

reaction | equation | compartment | EC | gene rule | PMID
catalase (No1) | 2 hydrogen peroxide [peroxisome] + 2.2222e-09 prot_P55306 [cytoplasm] -> 2 H2O [peroxisome] + oxygen [peroxisome] | several | - | CATA_SCHPO | -
citrate synthase, peroxisomal (No1) | acetyl-CoA [peroxisome] + H2O [peroxisome] + oxaloacetate [peroxisome] + 2.4802e-05 prot_Q10306 [cytoplasm] -> citrate [peroxisome] + CoA [peroxisome] + H+ [peroxisome] | several | - | CISY_SCHPO | -
glutamine synthetase (No1) | ammonium + ATP + L-glutamate + 3.9124e-05 prot_Q09179 -> ADP + H+ + L-glutamine + phosphate | cytoplasm | - | GLNA_SCHPO | -
pyruvate dehydrogenase (No1) | CoA [mitochondrion] + NAD [mitochondrion] + pyruvate [mitochondrion] + 3.9739e-06 prot_O00087 [cytoplasm] + 3.9739e-06 prot_O59816 [cytoplasm] + 3.9739e-06 prot_O94709 [cytoplasm] + 3.9739e-06 prot_Q09171 [cytoplasm] + 3.9739e-06 prot_Q10489 [cytoplasm] -> acetyl-CoA [mitochondrion] + CO2 [mitochondrion] + NADH [mitochondrion] | several | - | ODPB_SCHPO and ODPA_SCHPO and DLDH_SCHPO and ODPX_SCHPO and ODP2_SCHPO | -
acetyl-CoA C-acetyltransferase (No1) | 2 acetyl-CoA [mitochondrion] + 3.0864e-07 prot_Q9UQW6 [cytoplasm] -> acetoacetyl-CoA [mitochondrion] + CoA [mitochondrion] | several | - | THIL_SCHPO | -
acetyl-CoA C-acetyltransferase (reversible) (No1) | acetoacetyl-CoA [mitochondrion] + CoA [mitochondrion] + 2.7778e-07 prot_Q9UQW6 [cytoplasm] -> 2 acetyl-CoA [mitochondrion] | several | - | THIL_SCHPO | -
citrate synthase (No1) | acetyl-CoA [mitochondrion] + H2O [mitochondrion] + oxaloacetate [mitochondrion] + 2.4802e-05 prot_Q10306 [cytoplasm] -> citrate [mitochondrion] + CoA [mitochondrion] + H+ [mitochondrion] | several | - | CISY_SCHPO | -
citrate to cis-aconitate(3-) (arm) | citrate -> pmet_r_0302 | mitochondrion | - | ACON2_SCHPO or ACON_SCHPO | -
citrate to cis-aconitate(3-) (No1) | 0.00019425 prot_Q9P7D4 [cytoplasm] + pmet_r_0302 [mitochondrion] -> cis-aconitate [mitochondrion] + H2O [mitochondrion] | several | - | ACON2_SCHPO | -
cis-aconitate(3-) to isocitrate (arm) | cis-aconitate + H2O -> pmet_r_0280 | mitochondrion | - | ACON2_SCHPO or ACON_SCHPO | -
cis-aconitate(3-) to isocitrate (No1) | pmet_r_0280 [mitochondrion] + 0.00019425 prot_Q9P7D4 [cytoplasm] -> isocitrate [mitochondrion] | several | - | ACON2_SCHPO | -
cis-aconitate(3-) to isocitrate (reversible) (arm) | isocitrate -> pmet_r_0280_REV | mitochondrion | - | ACON2_SCHPO or ACON_SCHPO | -
cis-aconitate(3-) to isocitrate (reversible) (No1) | 0.00019425 prot_Q9P7D4 [cytoplasm] + pmet_r_0280_REV [mitochondrion] -> cis-aconitate [mitochondrion] + H2O [mitochondrion] | several | - | ACON2_SCHPO | -
citrate to cis-aconitate(3-) (reversible) (arm) | cis-aconitate + H2O -> pmet_r_0302_REV | mitochondrion | - | ACON2_SCHPO or ACON_SCHPO | -
citrate to cis-aconitate(3-) (reversible) (No1) | 0.00019425 prot_Q9P7D4 [cytoplasm] + pmet_r_0302_REV [mitochondrion] -> citrate [mitochondrion] | several | - | ACON2_SCHPO | -
citrate to cis-aconitate(3-) (reversible) (No2) | 2.4331e-06 prot_O13966 [cytoplasm] + pmet_r_0302_REV [mitochondrion] -> citrate [mitochondrion] | several | - | ACON_SCHPO | -
cis-aconitate(3-) to isocitrate (reversible) (No2) | 2.4331e-06 prot_O13966 [cytoplasm] + pmet_r_0280_REV [mitochondrion] -> cis-aconitate [mitochondrion] + H2O [mitochondrion] | several | - | ACON_SCHPO | -
cis-aconitate(3-) to isocitrate (No2) | pmet_r_0280 [mitochondrion] + 2.4331e-06 prot_O13966 [cytoplasm] -> isocitrate [mitochondrion] | several | - | ACON_SCHPO | -
citrate to cis-aconitate(3-) (No2) | 2.4331e-06 prot_O13966 [cytoplasm] + pmet_r_0302 [mitochondrion] -> cis-aconitate [mitochondrion] + H2O [mitochondrion] | several | - | ACON_SCHPO | -
tetrahydrofolate aminomethyltransferase (No1) | 5,10-methenyl-THF [mitochondrion] + H2O [mitochondrion] + 3.0899e-07 prot_O00087 [cytoplasm] + 3.0899e-07 prot_O14110 [cytoplasm] + 3.0899e-07 prot_Q09785 [cytoplasm] + 3.0899e-07 prot_Q9HDV9 [cytoplasm] -> 5-formyltetrahydrofolic acid [mitochondrion] + H+ [mitochondrion] | several | - | GCSH_SCHPO and GCST_SCHPO and DLDH_SCHPO and GCSP_SCHPO | -
acetyl-CoA C-acetyltransferase (No1) | 2 acetyl-CoA + 3.0864e-07 prot_Q9UQW6 -> acetoacetyl-CoA + CoA | cytoplasm | - | THIL_SCHPO | -
acetyl-CoA C-acetyltransferase (reversible) (No1) | acetoacetyl-CoA + CoA + 2.7778e-07 prot_Q9UQW6 -> 2 acetyl-CoA | cytoplasm | - | THIL_SCHPO | -
citrate to cis-aconitate(3-), cytoplasmic (arm) | citrate -> pmet_r_0303 | cytoplasm | - | ACON2_SCHPO or ACON_SCHPO | -
citrate to cis-aconitate(3-), cytoplasmic (No1) | 0.00019425 prot_Q9P7D4 + pmet_r_0303 -> cis-aconitate + H2O | cytoplasm | - | ACON2_SCHPO | -
cis-aconitate(3-) to isocitrate (arm) | cis-aconitate + H2O -> pmet_r_2305 | cytoplasm | - | ACON2_SCHPO or ACON_SCHPO | -
cis-aconitate(3-) to isocitrate (No1) | 0.00019425 prot_Q9P7D4 + pmet_r_2305 -> isocitrate | cytoplasm | - | ACON2_SCHPO | -
cis-aconitate(3-) to isocitrate (reversible) (arm) | isocitrate -> pmet_r_2305_REV | cytoplasm | - | ACON2_SCHPO or ACON_SCHPO | -
cis-aconitate(3-) to isocitrate (reversible) (No1) | 0.00019425 prot_Q9P7D4 + pmet_r_2305_REV -> cis-aconitate + H2O | cytoplasm | - | ACON2_SCHPO | -
citrate to cis-aconitate(3-), cytoplasmic (reversible) (arm) | cis-aconitate + H2O -> pmet_r_0303_REV | cytoplasm | - | ACON2_SCHPO or ACON_SCHPO | -
citrate to cis-aconitate(3-), cytoplasmic (reversible) (No1) | 0.00019425 prot_Q9P7D4 + pmet_r_0303_REV -> citrate | cytoplasm | - | ACON2_SCHPO | -
citrate to cis-aconitate(3-), cytoplasmic (reversible) (No2) | 2.4331e-06 prot_O13966 + pmet_r_0303_REV -> citrate | cytoplasm | - | ACON_SCHPO | -
cis-aconitate(3-) to isocitrate (reversible) (No2) | 2.4331e-06 prot_O13966 + pmet_r_2305_REV -> cis-aconitate + H2O | cytoplasm | - | ACON_SCHPO | -
cis-aconitate(3-) to isocitrate (No2) | 2.4331e-06 prot_O13966 + pmet_r_2305 -> isocitrate | cytoplasm | - | ACON_SCHPO | -
citrate to cis-aconitate(3-), cytoplasmic (No2) | 2.4331e-06 prot_O13966 + pmet_r_0303 -> cis-aconitate + H2O | cytoplasm | - | ACON_SCHPO | -
glycine cleavage system (No1) | L-glycine [mitochondrion] + NAD [mitochondrion] + THF [mitochondrion] + 3.0899e-07 prot_O00087 [cytoplasm] + 3.0899e-07 prot_O14110 [cytoplasm] + 3.0899e-07 prot_Q09785 [cytoplasm] + 3.0899e-07 prot_Q9HDV9 [cytoplasm] -> 5,10-methylenetetrahydrofolate [mitochondrion] + ammonium [mitochondrion] + CO2 [mitochondrion] + NADH [mitochondrion] | several | - | GCSH_SCHPO and GCST_SCHPO and DLDH_SCHPO and GCSP_SCHPO | -
glycine hydroxymethyltransferase (reversible) (arm) | 5,10-methylenetetrahydrofolate + H2O + L-glycine -> pmet_r_0503_REV | mitochondrion | - | GLYD_SCHPO or GLYM_SCHPO | -
glycine hydroxymethyltransferase (reversible) (No1) | 1.7581e-05 prot_O13972 [cytoplasm] + pmet_r_0503_REV [mitochondrion] -> L-serine [mitochondrion] + THF [mitochondrion] | several | - | GLYD_SCHPO | -
glycine hydroxymethyltransferase (arm) | L-serine + THF -> pmet_r_0503 | mitochondrion | - | GLYD_SCHPO or GLYM_SCHPO | -
glycine hydroxymethyltransferase (No1) | 1.8519e-05 prot_O13972 [cytoplasm] + pmet_r_0503 [mitochondrion] -> 5,10-methylenetetrahydrofolate [mitochondrion] + H2O [mitochondrion] + L-glycine [mitochondrion] | several | - | GLYD_SCHPO | -
glycine-cleavage complex (lipoamide) (No1) | H+ [mitochondrion] + L-glycine [mitochondrion] + lipoamide [mitochondrion] + 4.2801e-07 prot_O00087 [cytoplasm] + 4.2801e-07 prot_O14110 [cytoplasm] + 4.2801e-07 prot_Q09785 [cytoplasm] + 4.2801e-07 prot_Q9HDV9 [cytoplasm] -> CO2 [mitochondrion] + S(8)-aminomethyldihydrolipoamide [mitochondrion] | several | - | GCSH_SCHPO and GCST_SCHPO and DLDH_SCHPO and GCSP_SCHPO | -
glycine-cleavage system (lipoamide) (No1) | S(8)-aminomethyldihydrolipoamide [mitochondrion] + THF [mitochondrion] + 3.0899e-07 prot_O00087 [cytoplasm] + 3.0899e-07 prot_O14110 [cytoplasm] + 3.0899e-07 prot_Q09785 [cytoplasm] + 3.0899e-07 prot_Q9HDV9 [cytoplasm] -> 5,10-methylenetetrahydrofolate [mitochondrion] + ammonium [mitochondrion] + dihydrolipoamide [mitochondrion] | several | - | GCSH_SCHPO and GCST_SCHPO and DLDH_SCHPO and GCSP_SCHPO | -
glycine-cleavage complex (lipoamide) (arm) | dihydrolipoamide + NAD -> pmet_r_0505 | mitochondrion | - | (GCSH_SCHPO and GCST_SCHPO and DLDH_SCHPO and GCSP_SCHPO) or (ODO2_SCHPO and DLDH_SCHPO and ODO1_SCHPO) | -
glycine-cleavage complex (lipoamide) (No1) | 3.0899e-07 prot_O00087 [cytoplasm] + 3.0899e-07 prot_O14110 [cytoplasm] + 3.0899e-07 prot_Q09785 [cytoplasm] + 3.0899e-07 prot_Q9HDV9 [cytoplasm] + pmet_r_0505 [mitochondrion] -> H+ [mitochondrion] + lipoamide [mitochondrion] + NADH [mitochondrion] | several | - | GCSH_SCHPO and GCST_SCHPO and DLDH_SCHPO and GCSP_SCHPO | -
oxoglutarate dehydrogenase (lipoamide) (No1) | 2-oxoglutarate [mitochondrion] + H+ [mitochondrion] + lipoamide [mitochondrion] + 4.2801e-07 prot_O00087 [cytoplasm] + 4.2801e-07 prot_O74378 [cytoplasm] + 4.2801e-07 prot_O94681 [cytoplasm] -> CO2 [mitochondrion] + S(8)-succinyldihydrolipoamide [mitochondrion] | several | - | ODO2_SCHPO and DLDH_SCHPO and ODO1_SCHPO | -
oxoglutarate dehydrogenase (dihydrolipoamide S-succinyltransferase) (No1) | CoA [mitochondrion] + S(8)-succinyldihydrolipoamide [mitochondrion] + 3.0899e-07 prot_O00087 [cytoplasm] + 3.0899e-07 prot_O74378 [cytoplasm] + 3.0899e-07 prot_O94681 [cytoplasm] -> dihydrolipoamide [mitochondrion] + succinyl-CoA [mitochondrion] | several | - | ODO2_SCHPO and DLDH_SCHPO and ODO1_SCHPO | -
glycine-cleavage complex (lipoamide) (No2) | 3.0899e-07 prot_O00087 [cytoplasm] + pmet_r_0505 [mitochondrion] + 3.0899e-07 prot_O74378 [cytoplasm] + 3.0899e-07 prot_O94681 [cytoplasm] -> H+ [mitochondrion] + lipoamide [mitochondrion] + NADH [mitochondrion] | several | - | ODO2_SCHPO and DLDH_SCHPO and ODO1_SCHPO | -
glycine-cleavage complex (lipoylprotein) (No1) | H+ [mitochondrion] + L-glycine [mitochondrion] + lipoylprotein [mitochondrion] + 3.0899e-07 prot_O00087 [cytoplasm] + 3.0899e-07 prot_O14110 [cytoplasm] + 3.0899e-07 prot_Q09785 [cytoplasm] + 3.0899e-07 prot_Q9HDV9 [cytoplasm] -> CO2 [mitochondrion] + S(8)-aminomethyldihydrolipoylprotein [mitochondrion] | several | - | GCSH_SCHPO and GCST_SCHPO and DLDH_SCHPO and GCSP_SCHPO | -
glycine-cleavage complex (lipoylprotein) (No1) | S(8)-aminomethyldihydrolipoylprotein [mitochondrion] + THF [mitochondrion] + 3.0899e-07 prot_O00087 [cytoplasm] + 3.0899e-07 prot_O14110 [cytoplasm] + 3.0899e-07 prot_Q09785 [cytoplasm] + 3.0899e-07 prot_Q9HDV9 [cytoplasm] -> 5,10-methylenetetrahydrofolate [mitochondrion] + ammonium [mitochondrion] + dihydrolipoylprotein [mitochondrion] | several | - | GCSH_SCHPO and GCST_SCHPO and DLDH_SCHPO and GCSP_SCHPO | -
glycine-cleavage complex (lipoylprotein) (No1) | dihydrolipoylprotein [mitochondrion] + NAD [mitochondrion] + 3.0899e-07 prot_O00087 [cytoplasm] + 3.0899e-07 prot_O14110 [cytoplasm] + 3.0899e-07 prot_Q09785 [cytoplasm] + 3.0899e-07 prot_Q9HDV9 [cytoplasm] -> H+ [mitochondrion] + lipoylprotein [mitochondrion] + NADH [mitochondrion] | several | - | GCSH_SCHPO and GCST_SCHPO and DLDH_SCHPO and GCSP_SCHPO | -
glycine hydroxymethyltransferase (No2) | 1.8519e-05 prot_Q10104 [cytoplasm] + pmet_r_0503 [mitochondrion] -> 5,10-methylenetetrahydrofolate [mitochondrion] + H2O [mitochondrion] + L-glycine [mitochondrion] | several | - | GLYM_SCHPO | -
glycine hydroxymethyltransferase (reversible) (No2) | 1.7581e-05 prot_Q10104 [cytoplasm] + pmet_r_0503_REV [mitochondrion] -> L-serine [mitochondrion] + THF [mitochondrion] | several | - | GLYM_SCHPO | -
glycine hydroxymethyltransferase (arm) | L-serine + THF -> pmet_r_0502 | cytoplasm | - | GLYD_SCHPO or GLYM_SCHPO | -
glycine hydroxymethyltransferase (No1) | pmet_r_0502 + 1.8519e-05 prot_O13972 -> 5,10-methylenetetrahydrofolate + H2O + L-glycine | cytoplasm | - | GLYD_SCHPO | -
glycine hydroxymethyltransferase (reversible) (arm) | 5,10-methylenetetrahydrofolate + H2O + L-glycine -> pmet_r_0502_REV | cytoplasm | - | GLYD_SCHPO or GLYM_SCHPO | -
glycine hydroxymethyltransferase (reversible) (No1) | 1.7581e-05 prot_O13972 + pmet_r_0502_REV -> L-serine + THF | cytoplasm | - | GLYD_SCHPO | -
glycine hydroxymethyltransferase (reversible) (No2) | 1.7581e-05 prot_Q10104 + pmet_r_0502_REV -> L-serine + THF | cytoplasm | - | GLYM_SCHPO | -
glycine hydroxymethyltransferase (No2) | pmet_r_0502 + 1.8519e-05 prot_Q10104 -> 5,10-methylenetetrahydrofolate + H2O + L-glycine | cytoplasm | - | GLYM_SCHPO | -
malate dehydrogenase (No1) | (S)-malate [mitochondrion] + NAD [mitochondrion] + 1.5432e-05 prot_Q9Y7R8 [cytoplasm] -> H+ [mitochondrion] + NADH [mitochondrion] + oxaloacetate [mitochondrion] | several | - | MDHM_SCHPO | -
malate dehydrogenase (reversible) (No1) | H+ [mitochondrion] + NADH [mitochondrion] + oxaloacetate [mitochondrion] + 6.101e-08 prot_Q9Y7R8 [cytoplasm] -> (S)-malate [mitochondrion] + NAD [mitochondrion] | several | - | MDHM_SCHPO | -